Organism: Saccharum spontaneum
Source: MapMan bin assignment (PLAZA 5.0)

Genes assigned to this bin (3):
- Sspon.04G0002410-3D
- Sspon.04G0002410-1A
- Sspon.04G0002410-2C

MapMan bin: Cell cycle organisation > DNA replication > elongation > DNA-tracking platform > PCNA sliding clamp loader complex > component RFC5
Identifier: 13.2.3.4.2.5
Parent bin: Cell cycle organisation > DNA replication > elongation > DNA-tracking platform > PCNA sliding clamp loader complex
